Pathway: Glycerophospholipid metabolism - Mycolicibacterium tokaiense
KEGG pathway mty00564
Organism: Mycolicibacterium tokaiense (Prokaryotes > Bacteria > Actinomycetota > Mycolicibacterium)
Genes are placed on KEGG's reference pathway by orthology. The organism may not use every step.
Class: Metabolism > Lipid metabolism

Phosphatidylcholine (PC) biosynthesis, PE => PC (module M00091, complete in this genome):
1) Phosphatidylethanolamine => Phosphatidyl-N-methylethanolamine. S-Adenosyl-L-methionine + Phosphatidylethanolamine <=> S-Adenosyl-L-homocysteine + Phosphatidyl-N-methylethanolamine (R02056, EC 2.1.1.17). Catalysed by phosphatidylethanolamine/phosphatidyl-N-methylethanolamine N-methyltransferase: MTOK_02130, MTOK_58200.
2) Phosphatidyl-N-methylethanolamine => Phosphatidyl-N-dimethylethanolamine. S-Adenosyl-L-methionine + Phosphatidyl-N-methylethanolamine <=> S-Adenosyl-L-homocysteine + Phosphatidyl-N-dimethylethanolamine (R03424, EC 2.1.1.71). Catalysed by phosphatidylethanolamine/phosphatidyl-N-methylethanolamine N-methyltransferase: MTOK_02130, MTOK_58200.
3) Phosphatidyl-N-dimethylethanolamine => Phosphatidylcholine. S-Adenosyl-L-methionine + Phosphatidyl-N-dimethylethanolamine <=> S-Adenosyl-L-homocysteine + Phosphatidylcholine (R01320, EC 2.1.1.71). Catalysed by phosphatidylethanolamine/phosphatidyl-N-methylethanolamine N-methyltransferase: MTOK_02130, MTOK_58200.

Phosphatidylethanolamine (PE) biosynthesis, PA => PS => PE (module M00093, complete in this genome):
1) Phosphatidate => CDP-diacylglycerol. CTP + Phosphatidate <=> Diphosphate + CDP-diacylglycerol (R01799, EC 2.7.7.41). Catalysed by phosphatidate cytidylyltransferase: cdsA (MTOK_40390).
2) CDP-diacylglycerol => Phosphatidylserine. CDP-diacylglycerol + L-Serine <=> CMP + Phosphatidylserine (R01800, EC 2.7.8.8). Catalysed by CDP-diacylglycerol---serine O-phosphatidyltransferase: MTOK_28750.
3) Phosphatidylserine => Phosphatidylethanolamine. Phosphatidylserine <=> Phosphatidylethanolamine + CO2 (R02055, EC 4.1.1.65). Catalysed by phosphatidylserine decarboxylase: psd (MTOK_28760).

Further reactions:
* 1,2-Diacyl-sn-glycerol => Phosphatidate. ATP + 1,2-Diacyl-sn-glycerol <=> ADP + Phosphatidate (R02240, EC 2.7.1.107). Catalysed by diacylglycerol kinase (ATP): MTOK_56340.
* sn-Glycero-3-phosphocholine => sn-Glycerol 3-phosphate + Choline. sn-Glycero-3-phosphocholine + H2O <=> Choline + sn-Glycerol 3-phosphate (R01030, EC 3.1.4.46). Catalysed by glycerophosphoryl diester phosphodiesterase: MTOK_17980, MTOK_21760.
* sn-Glycerol 3-phosphate <=> Glycerone phosphate. sn-Glycerol 3-phosphate + NAD+ <=> Glycerone phosphate + NADH + H+ (R00842, EC 1.1.1.94). Catalysed by glycerol-3-phosphate dehydrogenase (NAD(P)+): gpsA2 (MTOK_30830), gpsA (MTOK_39610).
* 1-Acyl-sn-glycerol 3-phosphate => Phosphatidate. Phosphatidate + CoA <=> 1-Acyl-sn-glycerol 3-phosphate + Acyl-CoA (R02241, EC 2.3.1.51). Catalysed by 1-acyl-sn-glycerol-3-phosphate acyltransferase: MTOK_54950.
* sn-Glycerol 3-phosphate <=> Glycerone phosphate. sn-Glycerol 3-phosphate + NADP+ <=> Glycerone phosphate + NADPH + H+ (R00844, EC 1.1.1.94). Catalysed by glycerol-3-phosphate dehydrogenase (NAD(P)+): gpsA2, gpsA.
* sn-Glycerol 3-phosphate <=> Glycerone phosphate. sn-Glycerol 3-phosphate + FAD <=> Glycerone phosphate + FADH2 (R00848, EC 1.1.5.3). Catalysed by glycerol-3-phosphate dehydrogenase: MTOK_18760, MTOK_23950, glpD2 (MTOK_34420), glpD1 (MTOK_56310).
* sn-Glycerol 3-phosphate => 1-Acyl-sn-glycerol 3-phosphate. sn-Glycerol 3-phosphate + Acyl-CoA <=> 1-Acyl-sn-glycerol 3-phosphate + CoA (R00851, EC 2.3.1.15). Catalysed by glycerol-3-phosphate O-acyltransferase: MTOK_60790.
* Ethanolamine <=> Acetaldehyde. Ethanolamine <=> Acetaldehyde + Ammonia (R00749, EC 4.3.1.7). Catalysed by ethanolamine ammonia-lyase large subunit: MTOK_59920; ethanolamine ammonia-lyase small subunit: MTOK_59910.
* sn-Glycero-3-phosphoethanolamine => Ethanolamine + sn-Glycerol 3-phosphate. sn-Glycero-3-phosphoethanolamine + H2O <=> Ethanolamine + sn-Glycerol 3-phosphate (R01470, EC 3.1.4.46). Catalysed by glycerophosphoryl diester phosphodiesterase: MTOK_17980, MTOK_21760.
* CDP-diacylglycerol => Phosphatidylglycerophosphate. CDP-diacylglycerol + sn-Glycerol 3-phosphate <=> CMP + Phosphatidylglycerophosphate (R01801, EC 2.7.8.5). Catalysed by CDP-diacylglycerol---glycerol-3-phosphate 3-phosphatidyltransferase: pgsA_1 (MTOK_41500).
* CDP-diacylglycerol + Phosphatidylglycerol => Cardiolipin. Phosphatidylglycerol + CDP-diacylglycerol <=> Cardiolipin + CMP (R02030, EC 2.7.8.41). Catalysed by cardiolipin synthase (CMP-forming): MTOK_49040.

Modules complete in this genome:
* Phosphatidylcholine (PC) biosynthesis, PE => PC (M00091)
* Phosphatidylethanolamine (PE) biosynthesis, PA => PS => PE (M00093)
